UDP-N-acetyl-alpha-D-glucosamine biosynthesis in Megamonas hypermegale

Class: Nucleotide-sugar biosynthesis. Proteins placed by automatic annotation (unreviewed entries).

Sub-pathway: UDP-N-acetyl-alpha-D-glucosamine from N-acetyl-alpha-D-glucosamine 1-phosphate
Step 1 of 1: UDP-N-acetylglucosamine diphosphorylase (EC 2.7.7.23); glucosamine-1-phosphate N-acetyltransferase (EC 2.3.1.157). Genes: glmU (SAMEA4364220_02078, A0A239U4D9)
  N-acetyl-alpha-D-glucosamine 1-phosphate + UTP + H(+) = UDP-N-acetyl-alpha-D-glucosamine + diphosphate [RHEA:13509]
  alpha-D-glucosamine 1-phosphate + acetyl-CoA = N-acetyl-alpha-D-glucosamine 1-phosphate + CoA + H(+) [RHEA:13725]
